Pathway: Cornified envelope formation - Flavobacterium keumense
KEGG pathway fke04382
Organism: Flavobacterium keumense (Prokaryotes > Bacteria > Bacteroidota > Flavobacterium)
Derived from the reference map by orthology, which does not show that the pathway is active here.
Only part of this genome's gene assignments is listed here.
Class: Organismal Systems > Development and regeneration

## Genes
- MG292_05190: glucosylceramidase [K01201; EC 3.2.1.45]
